One subsystem of phaeogem Laminaria digitata MALE, a genome-scale metabolic model of Laminaria digitata: 4 reactions and 14 genes.

reaction | equation | compartment | EC | gene rule | PMID
2-Octaprenyl-6-methoxy-benzoquinol methylase | S-adenosyl-L-methionine + 2-methoxy-6-all trans-octaprenyl-1,4-benzoquinol => H+ + S-adenosyl-L-homocysteine + 6-methoxy-3-methyl-2-all-trans-octaprenyl-1,4-benzoquinol | cytosol | - | L_digitata_M_contig126757_2_1 and L_digitata_M_contig37014_1_1 | -
Hydroxybenzoate octaprenyltransferase | all-trans-octaprenyl diphosphate + 4-Hydroxybenzoate => 4-hydroxy-3-octaprenylbenzoate + diphosphate | cytosol | - | (L_digitata_M_contig3261_1_1) or (L_digitata_M_contig7171_5_1) or (L_digitata_M_contig3261_3_1) or (L_digitata_M_contig135058_1_1 and L_digitata_M_contig86773_1_1 and L_digitata_M_contig87852_1_1) or (L_digitata_M_contig135058_1_1) or (L_digitata_M_contig32345_1_1) | -
3-Dimethylubiquinonol 3-methyltransferase | S-adenosyl-L-methionine + 3-demethylubiquinol-8 => H+ + ubiquinol-8 + S-adenosyl-L-homocysteine | cytosol | - | L_digitata_M_contig108153_1_1 and L_digitata_M_contig93393_2_1 and L_digitata_M_contig153470_1_1 | -
octaprenyldihydroxybenzoate methyltransferase | S-adenosyl-L-methionine + 3,4-dihydroxy-5-all-trans-octaprenylbenzoate => H+ + 3-methoxy-4-hydroxy-5-all-trans-octaprenylbenzoate + S-adenosyl-L-homocysteine | cytosol | - | (L_digitata_M_contig20603_2_1) or (L_digitata_M_contig20603_2_2) | -

Subsystem: ubiquinol-8 biosynthesis (eukaryotic)